# Pathways in cancer - Macaca nemestrina (pig-tailed macaque) (part 2 of 2)
KEGG pathway mni05200
Organism: Macaca nemestrina (pig-tailed macaque) (Eukaryotes > Animals > Mammals > Primates)
Projected from a reference pathway through KEGG orthologs, so not all of it need apply to this organism.

Genes
- AKT2 (105495343): RAC-beta serine/threonine-protein kinase isoform X1 [K04456; EC 2.7.11.1]
- MECOM (105466009): MDS1 and EVI1 complex locus protein isoform X1 [K04462; EC 2.1.1.367]
- CHUK (105478402): inhibitor of nuclear factor kappa-B kinase subunit alpha isoform X1 [K04467; EC 2.7.11.10]
- NFKB2 (105478350): nuclear factor of kappa light polypeptide gene enhancer in B-cells 2 [K04469]
- RAD51 (105493187): DNA repair protein RAD51 homolog 1 [K04482]
- TCF7L1 (105465371): transcription factor 7-like 1 [K04490]
- TCF7L2 (105467983): transcription factor 7-like 2 [K04491]
- LEF1 (105486288): lymphoid enhancer-binding factor 1 [K04492]
- 105466285: LOW QUALITY PROTEIN: C-terminal-binding protein 2-like [K04496; EC 1.1.1.428]
- CTBP2 (105470205): C-terminal-binding protein 2 isoform X1 [K04496; EC 1.1.1.428]
- CTBP1 (105483827): C-terminal-binding protein 1 isoform X1 [K04496; EC 1.1.1.428]
- EP300 (105464388): histone acetyltransferase p300 [K04498; EC 2.3.1.48]
- CREBBP (105467854): CREB-binding protein isoform X1 [K04498; EC 2.3.1.48]
- SMAD2 (105489370): mothers against decapentaplegic homolog 2 isoform X1 [K04500]
- SMAD4 (105489417): mothers against decapentaplegic homolog 4 [K04501]
- CCND1 (105469727): G1/S-specific cyclin-D1 [K04503]
- PPARD (105474499): peroxisome proliferator-activated receptor delta [K04504]
- RHOA (105480439): transforming protein RhoA [K04513]
- ROCK1 (105464762): rho-associated protein kinase 1 isoform X1 [K04514; EC 2.7.11.39]
- CAMK2G (105466008): calcium/calmodulin-dependent protein kinase type II subunit gamma isoform X1 [K04515; EC 2.7.11.17]
- CAMK2A (105466870): calcium/calmodulin-dependent protein kinase type II subunit alpha isoform X1 [K04515; EC 2.7.11.17]
- CAMK2D (105486221): calcium/calmodulin-dependent protein kinase type II subunit delta isoform X5 [K04515; EC 2.7.11.17]
- CAMK2B (105494213): calcium/calmodulin-dependent protein kinase type II subunit beta isoform X1 [K04515; EC 2.7.11.17]
- GNB1 (105496719): guanine nucleotide-binding protein G(I)/G(S)/G(T) subunit beta-1 [K04536]
- GNB2 (105497010): guanine nucleotide-binding protein G(I)/G(S)/G(T) subunit beta-2 [K04537]
- GNB4 (105489969): guanine nucleotide-binding protein subunit beta-4 [K04538]
- GNB5 (105490201): guanine nucleotide-binding protein subunit beta-5 [K04539]
- GNG3 (105469457): guanine nucleotide-binding protein G(I)/G(S)/G(O) subunit gamma-3 isoform X1 [K04540]
- GNG4 (105474606): guanine nucleotide-binding protein G(I)/G(S)/G(O) subunit gamma-4 [K04541]
- 105463427: guanine nucleotide-binding protein G(I)/G(S)/G(O) subunit gamma-5 [K04542]
- GNG5 (112426886): guanine nucleotide-binding protein G(I)/G(S)/G(O) subunit gamma-5 [K04542]
- GNG7 (105485776): guanine nucleotide-binding protein G(I)/G(S)/G(O) subunit gamma-7 [K04543]
- GNG8 (105478587): guanine nucleotide-binding protein G(I)/G(S)/G(O) subunit gamma-8 [K04544]
- GNG10 (105481072): guanine nucleotide-binding protein G(I)/G(S)/G(O) subunit gamma-10 [K04545]
- GNG11 (105475520): guanine nucleotide-binding protein G(I)/G(S)/G(O) subunit gamma-11 [K04546]
- GNG13 (112427422): guanine nucleotide-binding protein G(I)/G(S)/G(O) subunit gamma-13 [K04547]
- GNGT1 (105475518): guanine nucleotide-binding protein G(T) subunit gamma-T1 [K04548]
- GNGT2 (105472342): guanine nucleotide-binding protein G(I)/G(S)/G(O) subunit gamma-T2 [K04549]
- BCL2L1 (105496162): bcl-2-like protein 1 isoform X1 [K04570]
- GNAI1 (105475385): guanine nucleotide-binding protein G(i) subunit alpha-1 isoform X1 [K04630]
- GNAI3 (105479273): LOW QUALITY PROTEIN: guanine nucleotide-binding protein G(k) subunit alpha [K04630]
- GNAI2 (105480474): guanine nucleotide-binding protein G(i) subunit alpha-2 isoform X1 [K04630]
- 105470577: guanine nucleotide-binding protein G(s) subunit alpha isoforms XLas isoform X1 [K04632]
- 105470579: neuroendocrine secretory protein 55 [K04632]
- GNAQ (105498714): guanine nucleotide-binding protein G(q) subunit alpha [K04634]
- GNA11 (105485659): guanine nucleotide-binding protein subunit alpha-11 [K04635]
- GNA13 (105469013): guanine nucleotide-binding protein subunit alpha-13 isoform X1 [K04639]
- BMP4 (105481800): bone morphogenetic protein 4 isoform X1 [K04662]
- TGFBR1 (105477209): TGF-beta receptor type-1 isoform X1 [K04674; EC 2.7.11.30]
- SP1 (105474275): transcription factor Sp1 isoform X1 [K04684]
- CDKN2B (105498411): cyclin-dependent kinase 4 inhibitor B [K04685]
- IFNG (105473416): interferon gamma isoform X1 [K04687]
- RPS6KB2 (105469679): ribosomal protein S6 kinase beta-2 isoform X1 [K04688; EC 2.7.11.1]
- RPS6KB1 (105476846): ribosomal protein S6 kinase beta-1 isoform X1 [K04688; EC 2.7.11.1]
- STAT3 (105472413): signal transducer and activator of transcription 3 [K04692]
- PIM1 (105474540): serine/threonine-protein kinase pim-1 [K04702; EC 2.7.11.1]
- CBL (105476372): E3 ubiquitin-protein ligase CBL isoform X1 [K04707; EC 2.3.2.27]
- XIAP (105468434): E3 ubiquitin-protein ligase XIAP [K04725; EC 2.3.2.27]
- BID (105480751): BH3-interacting domain death agonist [K04726]
- NFKBIA (105477978): NF-kappa-B inhibitor alpha [K04734]
- RELA (105469585): transcription factor p65 isoform X1 [K04735]
- IL3 (105467189): interleukin-3 [K04736]
- CSF2RB (105464508): cytokine receptor common subunit beta [K04738]
- IL6R (105497972): LOW QUALITY PROTEIN: interleukin-6 receptor subunit alpha [K05055]
- IL6ST (105499399): interleukin 6 signal transducer [K05060]
- CSF3R (105494725): granulocyte colony-stimulating factor receptor isoform X1 [K05061]
- IL12RB1 (105488730): interleukin 12 receptor beta-1 [K05063]
- IL12RB2 (105498469): interleukin 12 receptor beta-2 [K05064]
- IL23R (105498470): interleukin 23 receptor [K05065]
- CSF2RA (105478257): granulocyte-macrophage colony-stimulating factor receptor alpha [K05066]
- IL5RA (105477608): interleukin 5 receptor alpha [K05067]
- IL2RA (105494366): interleukin-2 receptor subunit alpha isoform X1 [K05068]
- IL2RB (105464497): interleukin-2 receptor subunit beta isoform X2 [K05069]
- IL2RG (105476651): cytokine receptor common subunit gamma [K05070]
- IL4R (105463220): interleukin-4 receptor subunit alpha [K05071]
- IL7R (105473067): interleukin-7 receptor subunit alpha [K05072]
- IL15RA (105494369): interleukin 15 receptor alpha [K05074]
- IL13RA1 (105468380): interleukin 13 receptor alpha-1 [K05076]
- EPOR (105472438): erythropoietin receptor [K05079]
- ERBB2 (105472243): LOW QUALITY PROTEIN: receptor tyrosine-protein kinase erbB-2 [K05083; EC 2.7.10.1]
- IGF1R (105479398): insulin-like growth factor 1 receptor isoform X1 [K05087; EC 2.7.10.1]
- PDGFRB (105466873): platelet-derived growth factor receptor beta [K05089; EC 2.7.10.1]
- CSF1R (105466874): macrophage colony-stimulating factor 1 receptor [K05090; EC 2.7.10.1]
- KIT (105463525): mast/stem cell growth factor receptor Kit isoform X1 [K05091; EC 2.7.10.1]
- FLT3 (105490198): receptor-type tyrosine-protein kinase FLT3 isoform X1 [K05092; EC 2.7.10.1]
- FGFR2 (105469674): fibroblast growth factor receptor 2 isoform X1 [K05093; EC 2.7.10.1]
- FGFR3 (105483839): fibroblast growth factor receptor 3 isoform X1 [K05094; EC 2.7.10.1]
- FGFR4 (105484062): fibroblast growth factor receptor 4 isoform X5 [K05095; EC 2.7.10.1]
- FLT4 (105483981): vascular endothelial growth factor receptor 3 [K05097; EC 2.7.10.1]
- MET (105475620): hepatocyte growth factor receptor [K05099; EC 2.7.10.1]
- ALK (105479716): ALK tyrosine kinase receptor isoform X1 [K05119; EC 2.7.10.1]
- RET (105486614): proto-oncogene tyrosine-protein kinase receptor Ret isoform X1 [K05126; EC 2.7.10.1]
- IFNAR2 (105472707): interferon alpha/beta receptor 2 isoform X1 [K05131]
- IFNGR1 (105465687): interferon gamma receptor 1 [K05132]
- IFNGR2 (105472941): interferon gamma receptor 2 [K05133]
- IL6 (105475680): interleukin-6 isoform X1 [K05405]
- IL12A (105488536): interleukin-12 subunit alpha [K05406]
- IFNA21 (105465888): LOW QUALITY PROTEIN: interferon alpha-21 [K05414]
- 105498418: interferon alpha-1/13-like [K05414]
- IFNA8 (105498422): interferon alpha-8 [K05414]
- IFNA6 (105498424): interferon alpha-6 [K05414]
- 105498425: interferon alpha-1/13 [K05414]
- 105498426: interferon alpha-2 [K05414]
- 105498430: interferon alpha-4 [K05414]
- IL12B (105482347): interleukin-12 subunit beta [K05425]
- IL23A (105474145): interleukin 23 subunit alpha [K05426]
- IL5 (105467174): interleukin-5 [K05428]
- IL2 (105486135): interleukin-2 precursor [K05429]
- IL4 (105467168): interleukin-4 isoform X1 [K05430]
- IL7 (105483548): interleukin-7 isoform X1 [K05431]
- IL15 (105493292): interleukin 15 [K05433]
- IL13 (105467171): interleukin 13 [K05435]
- EPO (105498043): erythropoietin isoform X2 [K05437]
- VEGFA (105489557): vascular endothelial growth factor A isoform X1 [K05448]
- VEGFC (105466632): vascular endothelial growth factor C [K05449]
- VEGFD (105478154): vascular endothelial growth factor D [K05449]
- FLT3LG (105497202): fms-related tyrosine kinase 3 ligand isoform X1 [K05454]
- IGF1 (105493817): insulin-like growth factor I isoform X3 [K05459]
- HGF (105475398): hepatocyte growth factor isoform X1 [K05460]
- KITLG (105483765): kit ligand isoform X1 [K05461]
- LAMC1 (105484563): laminin subunit gamma-1 isoform X1 [K05635]
- LAMB1 (105475300): laminin subunit beta-1 [K05636]
- LAMA2 (105465590): laminin subunit alpha-2 isoform X1 [K05637]
- LAMA1 (105478856): laminin subunit alpha-1 isoform X2 [K05637]
- NFE2L2 (105483176): nuclear factor erythroid 2-related factor 2 isoform X1 [K05638]
- CDH1 (105491370): cadherin-1 isoform X1 [K05689]
- CTNNA2 (105465339): catenin alpha-2 isoform X1 [K05691]
- CTNNA3 (105466141): catenin alpha-3 [K05691]
- CTNNA1 (105467073): catenin alpha-1 isoform X1 [K05691]
- FN1 (105481166): fibronectin isoform X1 [K05717]
- ITGB1 (105479922): integrin beta-1 isoform X1 [K05719]
- PTK2 (105488506): focal adhesion kinase 1 [K05725; EC 2.7.10.2]
- PLCB3 (105469511): 1-phosphatidylinositol 4,5-bisphosphate phosphodiesterase beta-3 [K05858; EC 3.1.4.11]
- PLCB4 (105481530): 1-phosphatidylinositol 4,5-bisphosphate phosphodiesterase beta-4 isoform X1 [K05858; EC 3.1.4.11]
- PLCB1 (105481533): 1-phosphatidylinositol 4,5-bisphosphate phosphodiesterase beta-1 isoform X1 [K05858; EC 3.1.4.11]
- PLCB2 (105492354): 1-phosphatidylinositol 4,5-bisphosphate phosphodiesterase beta-2 isoform X1 [K05858; EC 3.1.4.11]
- PLCG2 (105491204): 1-phosphatidylinositol 4,5-bisphosphate phosphodiesterase gamma-2 isoform X1 [K05859; EC 3.1.4.11]
- DLL1 (105487619): delta [K06051]
- DLL4 (105492061): delta [K06051]
- DLL3 (105495365): delta [K06051]
- JAG1 (105481518): jagged-1 [K06052]
- HES1 (105470824): transcription factor HES-1 [K06054]
- HES5 (105496697): hairy and enhancer of split 5 [K06055]
- HDAC1 (105494637): histone deacetylase 1 isoform X1 [K06067; EC 3.5.1.98]
- HDAC2 (105499715): histone deacetylase 2 [K06067; EC 3.5.1.98]
- PTCH1 (105498937): patched 1 [K06225]
- SMO (105471410): smoothened [K06226]
- SUFU (105478344): suppressor of fused [K06229]
- GLI3 (105494186): zinc finger protein GLI3 [K06230]
- HHIP (105463399): hedgehog interacting protein [K06231]
- COL4A4 (105473978): collagen alpha-4(IV) chain isoform X1 [K06237]
- COL4A3 (105473981): collagen alpha-3(IV) chain isoform X1 [K06237]
- COL4A2 (105485298): collagen alpha-2(IV) chain [K06237]
- COL4A1 (105485301): LOW QUALITY PROTEIN: collagen alpha-1(IV) chain [K06237]
- COL4A6 (105490453): collagen alpha-6(IV) chain isoform X1 [K06237]
- COL4A5 (105490456): collagen alpha-5(IV) chain isoform X1 [K06237]
- LAMA3 (105465071): laminin subunit alpha-3 isoform X1 [K06240]
- LAMA5 (105470533): laminin subunit alpha-5 [K06240]
- LAMA4 (105499731): laminin subunit alpha-4 isoform X1 [K06241]
- LAMB2 (105480428): laminin subunit beta-2 [K06243]
- LAMB3 (105484900): laminin subunit beta-3 [K06244]
- LAMB4 (105475298): laminin subunit beta-4 isoform X1 [K06245]
- LAMC2 (105484564): laminin subunit gamma-2 isoform X1 [K06246]
- LAMC3 (105464043): LOW QUALITY PROTEIN: laminin subunit gamma-3 [K06247]
- ITGA2B (105469039): integrin alpha-IIb [K06476]
- ITGA2 (105499361): integrin alpha-2 [K06481]
- ITGA3 (105472360): integrin alpha-3 isoform X1 [K06482]
- ITGA6 (105483230): integrin alpha-6 isoform X1 [K06485]
- ITGAV (105468297): LOW QUALITY PROTEIN: integrin alpha-V [K06487]
- RB1 (105490695): retinoblastoma-associated protein isoform X1 [K06618]
- ABL1 (105464039): tyrosine-protein kinase ABL1 isoform X1 [K06619; EC 2.7.10.2]
- E2F3 (105482518): transcription factor E2F3 isoform X1 [K06620]
- CDKN2A (105498410): cyclin-dependent kinase inhibitor 2A [K06621]
- CDKN1B (105482108): cyclin-dependent kinase inhibitor 1B isoform X1 [K06624]
- CDKN1A (105474528): cyclin-dependent kinase inhibitor 1 [K06625]
- CCNE1 (105487658): G1/S-specific cyclin-E1 isoform X1 [K06626]
- CCNE2 (105497230): G1/S-specific cyclin-E2 isoform X1 [K06626]
- CCNA1 (105486045): cyclin-A1 isoform X1 [K06627]
- CCNA2 (105486148): cyclin-A2 [K06627]
- MDM2 (105473404): E3 ubiquitin-protein ligase Mdm2 isoform X1 [K06643; EC 2.3.2.27]
- DCC (105489423): deleted in colorectal carcinoma [K06765]
- FOXO1 (105491751): forkhead box protein O1 [K07201]
- MTOR (105473151): LOW QUALITY PROTEIN: serine/threonine-protein kinase mTOR [K07203; EC 2.7.11.1]
- IKBKB (105476527): inhibitor of nuclear factor kappa-B kinase subunit beta isoform X1 [K07209; EC 2.7.11.10]
- 105471007: LOW QUALITY PROTEIN: NF-kappa-B essential modulator-like [K07210]
- SLC2A1 (105494864): solute carrier family 2, facilitated glucose transporter member 1 [K07299]
- ARHGEF12 (105476492): Rho guanine nucleotide exchange factor 12 [K07532]
- GNB3 (105484206): guanine nucleotide-binding protein G(I)/G(S)/G(T) subunit beta-3 [K07825]
- GNG2 (105481826): guanine nucleotide-binding protein G(I)/G(S)/G(O) subunit gamma-2 [K07826]
- KRAS (105492133): GTPase KRas isoform X1 [K07827]
- NRAS (105479146): GTPase NRas [K07828]
- RALA (105497757): ras-related protein Ral-A [K07834]
- RALB (105492471): ras-related protein Ral-B isoform X1 [K07835]
- RAC2 (105464493): ras-related C3 botulinum toxin substrate 2 [K07860]
- RAC3 (105469394): ras-related C3 botulinum toxin substrate 3 [K07861]
- RASSF5 (105484844): ras association domain-containing protein 5 isoform X1 [K08015]
- ADCY1 (105494232): adenylate cyclase type 1 [K08041; EC 4.6.1.1]
- ADCY2 (105489474): adenylate cyclase type 2 [K08042; EC 4.6.1.1]
- ADCY3 (105479810): adenylate cyclase type 3 isoform X1 [K08043; EC 4.6.1.1]
- ADCY4 (105477872): adenylate cyclase type 4 isoform X1 [K08044; EC 4.6.1.1]
- ADCY5 (105470270): adenylate cyclase type 5 [K08045; EC 4.6.1.1]
- ADCY6 (105492900): adenylate cyclase type 6 [K08046; EC 4.6.1.1]
- ADCY7 (105492251): adenylate cyclase type 7 [K08047; EC 4.6.1.1]
- ADCY8 (105492815): adenylate cyclase type 8 isoform X1 [K08048; EC 4.6.1.1]
- ADCY9 (105467851): adenylate cyclase type 9 isoform X1 [K08049; EC 4.6.1.1]
- HIF1A (105473669): hypoxia-inducible factor 1 alpha [K08268]
- RUNX1 (105472675): runt-related transcription factor 1 [K08367]
- LPAR5 (105484191): lysophosphatidic acid receptor 5 [K08390]
- RXRA (105471885): retinoic acid receptor RXR-alpha isoform X1 [K08524]
- RXRB (105474442): retinoic acid receptor RXR-beta isoform X1 [K08525]
- RXRG (105492958): retinoic acid receptor RXR-gamma isoform X1 [K08526]
- RARA (105472220): retinoic acid receptor alpha [K08527]
- RARB (105488933): retinoic acid receptor beta isoform X1 [K08528]
- PPARG (105477726): peroxisome proliferator-activated receptor gamma [K08530]
- ESR1 (105489041): estrogen receptor alpha [K08550]
- ESR2 (105473690): estrogen receptor beta [K08551]
- AR (105476689): androgen receptor isoform X1 [K08557]
- BIRC5 (105469239): baculoviral IAP repeat-containing protein 5 isoform X1 [K08731]
- RALGDS (105464075): ral guanine nucleotide dissociation stimulator isoform X1 [K08732]
- 105464191: ral-GDS-related protein-like [K08732]
- 105464203: ral guanine nucleotide dissociation stimulator-like [K08732]
- 105480640: ral-GDS-related protein-like [K08732]
- 105497377: LOW QUALITY PROTEIN: ral-GDS-related protein-like [K08732]
- 105497421: ral-GDS-related protein-like [K08732]
- 112422941: ral guanine nucleotide dissociation stimulator-like [K08732]
- APPL1 (105482612): DCC-interacting protein 13 alpha [K08733]
- MLH1 (105480174): DNA mismatch repair protein Mlh1 isoform X1 [K08734]
- MSH2 (105464985): DNA mismatch repair protein Msh2 [K08735]
- MSH3 (105475067): DNA mismatch repair protein Msh3 isoform X1 [K08736]
- MSH6 (105464990): DNA mismatch repair protein Msh6 isoform X1 [K08737]
- CYCS (105475711): cytochrome c [K08738]
- 105477037: cytochrome c [K08738]
- 105477715: cytochrome c [K08738]
- 105485043: cytochrome c [K08738]
- 105486922: cytochrome c [K08738]
- 105487609: cytochrome c [K08738]
- 105491771: cytochrome c [K08738]
- 105495023: cytochrome c [K08738]
- 105495842: cytochrome c [K08738]
- 105497820: cytochrome c [K08738]
- 112428088: cytochrome c [K08738]
- RALBP1 (105478887): RalA-binding protein 1 [K08773]
- TGFA (105465222): protransforming growth factor alpha [K08774]
- BRCA2 (105485994): breast cancer type 2 susceptibility protein [K08775]
- DAPK2 (105488766): death-associated protein kinase 2 isoform X1 [K08803; EC 2.7.11.1]
- DAPK1 (105498778): death-associated protein kinase 1 isoform X1 [K08803; EC 2.7.11.1]
- PIM2 (105493914): serine/threonine-protein kinase pim-2 [K08806; EC 2.7.11.1]
- ARAF (105463916): serine/threonine-protein kinase A-Raf isoform X1 [K08845; EC 2.7.11.1]
- BCR (105498477): LOW QUALITY PROTEIN: breakpoint cluster region protein [K08878; EC 2.7.11.1]
- CEBPA (105495586): CCAAT/enhancer binding protein (C/EBP), alpha [K09055]
- HEY2 (105465551): hairy and enhancer of split related with YRPW motif [K09091]
- HEY1 (105483541): hairy and enhancer of split related with YRPW motif [K09091]
- HEYL (105494784): hairy and enhancer of split related with YRPW motif [K09091]
- EPAS1 (105464962): hypoxia-inducible factor 2 alpha [K09095]
- ARNT (105498242): aryl hydrocarbon receptor nuclear translocator [K09097]
- NCOA1 (105479814): nuclear receptor coactivator 1 isoform X1 [K09101; EC 2.3.1.48]
- CCDC6 (105466185): coiled-coil domain-containing protein 6 [K09288]
- NCOA4 (105486620): nuclear receptor coactivator 4 [K09289]
- TPM3 (105497962): tropomyosin alpha-3 chain isoform X1 [K09290]
- TPR (105484598): nucleoprotein TPR [K09291]
- TFG (105477484): protein TFG [K09292]
- PAX8 (105471772): paired box protein 8 [K09293]
- NKX3-1 (105482055): homeobox protein Nkx-3.1 [K09348]
- E2F2 (105494424): LOW QUALITY PROTEIN: transcription factor E2F2 [K09389]
- SPI1 (105471688): transcription factor PU.1 [K09438]
- MITF (105479570): microphthalmia-associated transcription factor [K09455]
- HSP90B1 (105497727): endoplasmin [K09487]
- EGLN3 (105477953): egl nine homolog 3 [K09592; EC 1.14.11.29]
- EGLN2 (105495320): egl nine homolog 2 [K09592; EC 1.14.11.29]
- EGLN1 (105499175): egl nine homolog 1 isoform X1 [K09592; EC 1.14.11.29]
- AGT (105499156): angiotensinogen [K09821]
- TRAF4 (105476400): TNF receptor-associated factor 4 isoform X1 [K09848]
- TRAF5 (105493576): TNF receptor-associated factor 5 isoform X1 [K09849]
- RASSF1 (105480486): ras association domain-containing protein 1 isoform X1 [K09850]
- CXCL8 (105477300): interleukin-8 precursor [K10030]
- CXCL12 (105486587): stromal cell-derived factor 1 isoform X1 [K10031]
- RUNX1T1 (105497264): protein CBFA2T1 isoform X1 [K10053]
- PML (105463766): protein PML isoform X1 [K10054; EC 2.3.2.-]
- ZBTB16 (105476473): zinc finger and BTB domain-containing protein 16 [K10055]
- JUP (105472145): junction plakoglobin [K10056]
- BBC3 (105478601): bcl-2-binding component 3 [K10132]
- DDB2 (105471678): DNA damage-binding protein 2 isoform X1 [K10140]
- CCND2 (105484147): G1/S-specific cyclin-D2 [K10151]
- CCND3 (105489611): G1/S-specific cyclin-D3 isoform X1 [K10152]
- KEAP1 (105475619): kelch-like protein 19 [K10456]
- ZBTB17 (105473222): zinc finger and BTB domain-containing protein 17 isoform X1 [K10500]
- PTCH2 (105494922): patched 2 [K11101]
- TERT (105464568): telomerase reverse transcriptase isoform X1 [K11126; EC 2.7.7.49]
- JAK1 (105498461): tyrosine-protein kinase JAK1 isoform X1 [K11217; EC 2.7.10.2]
- JAK3 (105486722): tyrosine-protein kinase JAK3 [K11218; EC 2.7.10.2]
- STAT1 (105468204): signal transducer and activator of transcription 1-alpha/beta [K11220]
- STAT2 (105474140): signal transducer and activator of transcription 2 [K11221]
- STAT4 (105468202): signal transducer and activator of transcription 4 [K11222]
- STAT5A (105472122): signal transducer and activator of transcription 5A [K11223]
- STAT5B (105472124): LOW QUALITY PROTEIN: signal transducer and activator of transcription 5B [K11224]
- STAT6 (105474118): signal transducer and activator of transcription 6 [K11225]
- NCOA3 (105496496): nuclear receptor coactivator 3 isoform X1 [K11256; EC 2.3.1.48]
- PTGS2 (105484600): prostaglandin G/H synthase 2 [K11987; EC 1.14.99.1]
- SHH (105474965): sonic hedgehog protein [K11988]
- ARHGEF1 (105495278): rho guanine nucleotide exchange factor 1 [K12330]
- ARHGEF11 (105498081): rho guanine nucleotide exchange factor 11 isoform X1 [K12331]
- RASGRP2 (105469529): RAS guanyl-releasing protein 2 isoform X1 [K12361]
- RASGRP3 (105464819): ras guanyl-releasing protein 3 isoform X1 [K12362]
- RASGRP4 (105495404): RAS guanyl-releasing protein 4 isoform X1 [K12363]
- NOS2 (105476942): LOW QUALITY PROTEIN: nitric oxide synthase, inducible [K13241; EC 1.14.13.39]
- TGFB1 (105495300): transforming growth factor beta-1 [K13375]
- TGFB2 (105493507): transforming growth factor beta-2 isoform X1 [K13376]
- TGFB3 (105495762): transforming growth factor beta-3 [K13377]
- IGF2 (105469784): insulin-like growth factor II isoform X1 [K13769]
- BAK1 (105474465): bcl-2 homologous antagonist/killer isoform X1 [K14021]
- EML4 (105464913): echinoderm microtubule-associated protein-like 4 isoform X1 [K15420]
- ARNT2 (105493104): aryl hydrocarbon receptor nuclear translocator 2 [K15589]
- BIRC2 (105493720): baculoviral IAP repeat-containing protein 2 isoform X1 [K16060]
- BIRC3 (105493721): baculoviral IAP repeat-containing protein 3 [K16060]
- BIRC7 (105470503): baculoviral IAP repeat-containing protein 7 isoform X1 [K16061]
- BCL2L11 (105471817): bcl-2-like protein 11 isoform X1 [K16341]
- EDN1 (105482433): endothelin-1 [K16366]
- GLI1 (105474102): zinc finger protein GLI1 [K16797]
- GLI2 (105492465): zinc finger protein GLI2 [K16798]
- VEGFB (105469816): vascular endothelial growth factor B [K16858]
- PGF (105495787): placenta growth factor isoform X1 [K16859]
- PDGFB (105464425): platelet-derived growth factor subunit B [K17386]
- ROCK2 (105486481): rho-associated protein kinase 2 isoform X1 [K17388; EC 2.7.11.39]
- E2F1 (105496223): transcription factor E2F1 [K17454]
- FGF1 (105466960): fibroblast growth factor 1 isoform X1 [K18496]
- FGF2 (105486416): fibroblast growth factor 2 [K18497]
- KIF7 (105488325): kinesin-like protein KIF7 isoform X1 [K18806]
- PLEKHG5 (105479547): pleckstrin homology domain-containing family G member 5 isoform X1 [K19464]
- PRKCB (105485029): protein kinase C beta type isoform X1 [K19662; EC 2.7.11.13]
- PRKCG (105497021): protein kinase C gamma type [K19663; EC 2.7.11.13]
- NOTCH2 (105479059): Notch 2 [K20994]
- NOTCH3 (105495784): Notch 3 [K20995]
- NOTCH4 (105497580): Notch 4 [K20996]
- BMP2 (105481543): bone morphogenetic protein 2 [K21283]
- JAG2 (105489851): jagged-2 [K21635]
- TXNRD3 (105470228): thioredoxin reductase 3 isoform X2 [K22182; EC 1.8.1.9]
- TXNRD2 (105480714): thioredoxin reductase 2, mitochondrial isoform X2 [K22182; EC 1.8.1.9]
- TXNRD1 (105497720): thioredoxin reductase 1, cytoplasmic isoform X1 [K22182; EC 1.8.1.9]
- FGF23 (105484150): fibroblast growth factor 23 [K22428]
- FGF21 (105478658): fibroblast growth factor 21 [K22429]
- FGF19 (105469728): fibroblast growth factor 19 [K22603]
- SMAD3 (105488126): mothers against decapentaplegic homolog 3 isoform X1 [K23605]
- GSTP1 (105469690): glutathione S-transferase P [K23790; EC 2.5.1.18]
